Galactose metabolism in Paramagnetospirillum marisnigri

Class: Carbohydrate metabolism. Proteins placed by automatic annotation (unreviewed entries).

Member: UDP-glucose 4-epimerase (EC 5.1.3.2). Genes: A6A04_04015 (A0A178ML11)
  UDP-alpha-D-glucose = UDP-alpha-D-galactose [RHEA:22168]
